# Prrt1
Organism: Rattus norvegicus (translated from human by orthology)
Identifier: Q6MG82
Protein name: Proline-rich transmembrane protein 1

Regulation collected from pathway and interaction resources:
- Foxp3 regulates transcription of Prrt1 [HTRIdb; PMID 20554955]